Pyridoxine 5'-phosphate biosynthesis in Crenobacter intestini

Class: Cofactor biosynthesis. Proteins placed by automatic annotation (unreviewed entries).

Sub-pathway: pyridoxine 5'-phosphate from D-erythrose 4-phosphate
Step 3 of 5: phosphoserine transaminase (EC 2.6.1.52). Genes: serC (E5K04_00215, A0A4T0V6B5)
  4-(phosphooxy)-L-threonine + 2-oxoglutarate = (R)-3-hydroxy-2-oxo-4-phosphooxybutanoate + L-glutamate [RHEA:16573]
  O-phospho-L-serine + 2-oxoglutarate = 3-phosphooxypyruvate + L-glutamate [RHEA:14329]
Step 4 of 5: 4-hydroxythreonine-4-phosphate dehydrogenase (EC 1.1.1.262). Genes: pdxA (E5K04_03750, A0A4T0V3K5)
  4-(phosphooxy)-L-threonine + NAD(+) = 3-amino-2-oxopropyl phosphate + CO2 + NADH [RHEA:32275]
Step 5 of 5: pyridoxine 5'-phosphate synthase (EC 2.6.99.2). Genes: pdxJ (E5K04_02245, A0A4T0V6K1)
  3-amino-2-oxopropyl phosphate + 1-deoxy-D-xylulose 5-phosphate = pyridoxine 5'-phosphate + phosphate + 2 H2O + H(+) [RHEA:15265]
